# Lysine degradation - Acinetobacter schindleri
KEGG pathway asj00310
Organism: Acinetobacter schindleri (Prokaryotes > Bacteria > other Gammaproteobacteria > Acinetobacter)
Genes are placed on KEGG's reference pathway by orthology. The organism may not use every step.
Only part of this genome's gene assignments is listed here.
Class: Metabolism > Amino acid metabolism

## Reactions
* 5-Oxopentanoate <=> Glutarate. 5-Oxopentanoate + NAD+ + H2O <=> Glutarate + NADH + H+ (R02401, EC 1.2.1.20). Catalysed by succinate-semialdehyde dehydrogenase / glutarate-semialdehyde dehydrogenase: AsACE_CH02731.
* Glutaryl-CoA => Crotonoyl-CoA. Glutaryl-CoA + Electron-transferring flavoprotein <=> Crotonoyl-CoA + Reduced electron-transferring flavoprotein + CO2 (R02488, EC 1.3.8.6). Catalysed by glutaryl-CoA dehydrogenase: gcdH-1 (AsACE_CH01453), gcdH-2 (AsACE_CH02009).
* Crotonoyl-CoA => (S)-3-Hydroxybutanoyl-CoA. (S)-3-Hydroxybutanoyl-CoA <=> Crotonoyl-CoA + H2O (R03026, EC 4.2.1.17). Catalysed by 3-hydroxyacyl-CoA dehydrogenase / enoyl-CoA hydratase / 3-hydroxybutyryl-CoA epimerase: fadJ (AsACE_CH02252); 3-hydroxyacyl-CoA dehydrogenase / enoyl-CoA hydratase / 3-hydroxybutyryl-CoA epimerase / enoyl-CoA isomerase: fadB (AsACE_CH00216).
* (S)-3-Hydroxybutanoyl-CoA <=> Acetoacetyl-CoA. (S)-3-Hydroxybutanoyl-CoA + NAD+ <=> Acetoacetyl-CoA + NADH + H+ (R01975, EC 1.1.1.35). Catalysed by 3-hydroxyacyl-CoA dehydrogenase / enoyl-CoA hydratase / 3-hydroxybutyryl-CoA epimerase: fadJ; 3-hydroxyacyl-CoA dehydrogenase / enoyl-CoA hydratase / 3-hydroxybutyryl-CoA epimerase / enoyl-CoA isomerase: fadB.
* [Dihydrolipoyllysine-residue succinyltransferase] S-glutaryldihydrolipoyllysine => Glutaryl-CoA. Glutaryl-CoA + Enzyme N6-(dihydrolipoyl)lysine <=> CoA + [Dihydrolipoyllysine-residue succinyltransferase] S-glutaryldihydrolipoyllysine (R02571, EC 2.3.1.61). Catalysed by 2-oxoglutarate dehydrogenase E2 component (dihydrolipoamide succinyltransferase): sucB (AsACE_CH00821).
* Enzyme N6-(dihydrolipoyl)lysine => Enzyme N6-(lipoyl)lysine. Enzyme N6-(dihydrolipoyl)lysine + NAD+ <=> Enzyme N6-(lipoyl)lysine + NADH + H+ (R07618, EC 1.8.1.4). Catalysed by dihydrolipoyl dehydrogenase: AsACE_CH00822.
* 4-Trimethylammoniobutanal => 4-Trimethylammoniobutanoate. 4-Trimethylammoniobutanal + NAD+ + H2O <=> 4-Trimethylammoniobutanoate + NADH + H+ (R03283, EC 1.2.1.3). Catalysed by aldehyde dehydrogenase (NAD+): AsACE_CH01698.
